AGORA2 Parabacteroides distasonis ERR2221168: Biotin metabolism
Organism: Parabacteroides distasonis ERR2221168
5 reactions and 9 genes.
Reactions are grouped by the subsystem they have in other AGORA2 strains.

1. 8-amino-7-oxononanoate synthase (AOXSr), EC 2.3.1.47
   L-alanine + proton + Pimeloyl-CoA <-> 8-Amino-7-oxononanoate + Carbon dioxide + Coenzyme A  (cytoplasm)
   Genes: ERR2221168.contigs.RAST.CDS.499 or ERR2221168.contigs.RAST.CDS.2064
   MetaNetX MNXR733

2. adenosylmethionine-8-amino-7-oxononanoate transaminase (AMAOTr), EC 2.6.1.62
   8-Amino-7-oxononanoate + S-Adenosyl-L-methionine <-> S-Adenosyl-4-methylthio-2-oxobutanoate + 7,8-Diaminononanoate  (cytoplasm)
   Genes: ERR2221168.contigs.RAST.CDS.2065
   MetaNetX MNXR700

3. dethiobiotin synthase (DBTS), EC 6.3.3.3
   ATP + Carbon dioxide + 7,8-Diaminononanoate -> ADP + Dethiobiotin + 3 proton + hydrogenphosphate  (cytoplasm)
   Genes: ERR2221168.contigs.RAST.CDS.2061
   MetaNetX MNXR1455

4. Biotin synthase (BTS4), EC 2.8.1.6
   S-Adenosyl-L-methionine + Dethiobiotin + Sulfur -> Biotin + 5-Deoxyadenosine + proton + L-methionine  (cytoplasm)
   Genes: ERR2221168.contigs.RAST.CDS.2066
   MetaNetX MNXR81823

5. biotin-carboxyl-carrier-protein:carbon-dioxide ligase (ADP-forming) (BTNCLi)
   Holocarboxylase (biotin covalent bound to Lys residue of apoC) + ATP + Bicarbonate -> ADP + Carboxybiotin-carboxyl-carrier protein + proton + hydrogenphosphate  (cytoplasm)
   Genes: (ERR2221168.contigs.RAST.CDS.3346 or ERR2221168.contigs.RAST.CDS.2432) and unknown gene and (ERR2221168.contigs.RAST.CDS.2433 or ERR2221168.contigs.RAST.CDS.3345) and unknown gene

Genes: ERR2221168.contigs.RAST.CDS.2065, ERR2221168.contigs.RAST.CDS.499, ERR2221168.contigs.RAST.CDS.2064, ERR2221168.contigs.RAST.CDS.3346, ERR2221168.contigs.RAST.CDS.2432, ERR2221168.contigs.RAST.CDS.2433, ERR2221168.contigs.RAST.CDS.3345, ERR2221168.contigs.RAST.CDS.2066, ERR2221168.contigs.RAST.CDS.2061